# Amino acid metabolism > biosynthesis > serine family > cysteine > serine O-acetyltransferase (SAT)

Organism: Oropetium thomaeum
Source: MapMan bin assignment (PLAZA 5.0)

Genes assigned to this bin (2):
- Ot_Chr4_g22661
- Ot_Chr5_g03657

Identifier: 4.1.4.2.1
Parent bin: Amino acid metabolism > biosynthesis > serine family > cysteine
